(R)-pantothenate biosynthesis in Aspergillus clavatus NRRL 1

Class: Cofactor biosynthesis. Proteins placed by automatic annotation (unreviewed entries).

Sub-pathway: (R)-pantoate from 3-methyl-2-oxobutanoate
Step 1 of 2: 3-methyl-2-oxobutanoate hydroxymethyltransferase (EC 2.1.2.11). Genes: ACLA_083220 (A1CTJ0)
  (6R)-5,10-methylene-5,6,7,8-tetrahydrofolate + 3-methyl-2-oxobutanoate + H2O = 2-dehydropantoate + (6S)-5,6,7,8-tetrahydrofolate [RHEA:11824]

Sub-pathway: (R)-pantothenate from (R)-pantoate and beta-alanine
Step 1 of 1: pantoate--beta-alanine ligase (AMP-forming) (EC 6.3.2.1). Genes: ACLA_014090 (A1CB54)
  (R)-pantoate + beta-alanine + ATP = (R)-pantothenate + AMP + diphosphate + H(+) [RHEA:10912]
